Pathway: Glycine, serine and threonine metabolism - Corynebacterium comes
KEGG pathway ccoe00260
Organism: Corynebacterium comes (Prokaryotes > Bacteria > Actinomycetota > Corynebacterium)
Derived from the reference map by orthology, which does not show that the pathway is active here.
Class: Metabolism > Amino acid metabolism

Serine is derived from 3-phospho-D-glycerate, an intermediate of glycolysis, and glycine is derived from serine. Threonine is an essential amino acid, which animals cannot synthesize. In bacteria and plants, threonine is derived from aspartate.

Threonine biosynthesis, aspartate => homoserine => threonine (module M00018, complete in this genome)
1. L-Aspartate => 4-Phospho-L-aspartate. ATP + L-Aspartate <=> ADP + 4-Phospho-L-aspartate (R00480, EC 2.7.2.4). Catalysed by aspartate kinase: lysC (CETAM_01360).
2. 4-Phospho-L-aspartate => L-Aspartate 4-semialdehyde. L-Aspartate 4-semialdehyde + Orthophosphate + NADP+ <=> 4-Phospho-L-aspartate + NADPH + H+ (R02291, EC 1.2.1.11). Catalysed by aspartate-semialdehyde dehydrogenase: asd (CETAM_01365).
3. L-Aspartate 4-semialdehyde <=> L-Homoserine. L-Homoserine + NAD+ <=> L-Aspartate 4-semialdehyde + NADH + H+ (R01773, EC 1.1.1.3). Catalysed by homoserine dehydrogenase: hom (CETAM_05315). Alternatively: L-Homoserine + NADP+ <=> L-Aspartate 4-semialdehyde + NADPH + H+ (R01775, EC 1.1.1.3). Catalysed by homoserine dehydrogenase: hom.
4. L-Homoserine => O-Phospho-L-homoserine. ATP + L-Homoserine <=> ADP + O-Phospho-L-homoserine (R01771, EC 2.7.1.39). Catalysed by homoserine kinase: thrB (CETAM_05320).
5. O-Phospho-L-homoserine => L-Threonine. O-Phospho-L-homoserine + H2O <=> L-Threonine + Orthophosphate (R01466, EC 4.2.3.1). Catalysed by threonine synthase: thrC (CETAM_09085).

Serine biosynthesis, glycerate-3P => serine (module M00020, complete in this genome)
1. 3-Phospho-D-glycerate <=> 3-Phosphonooxypyruvate. 3-Phospho-D-glycerate + NAD+ <=> 3-Phosphonooxypyruvate + NADH + H+ (R01513, EC 1.1.1.95). Catalysed by D-3-phosphoglycerate dehydrogenase / 2-oxoglutarate reductase: serA (CETAM_05775).
2. 3-Phosphonooxypyruvate <=> O-Phospho-L-serine. O-Phospho-L-serine + 2-Oxoglutarate <=> 3-Phosphonooxypyruvate + L-Glutamate (R04173, EC 2.6.1.52). Catalysed by phosphoserine aminotransferase: serC (CETAM_03585).
3. O-Phospho-L-serine => L-Serine. O-Phospho-L-serine + H2O <=> L-Serine + Orthophosphate (R00582, EC 3.1.3.3). Catalysed by phosphoserine phosphatase: serB3 (CETAM_10935).

Glycine cleavage system (module M00621, complete in this genome)
1. Glycine + Lipoylprotein <=> [Protein]-S8-aminomethyldihydrolipoyllysine + CO2 (R03425, EC 1.4.4.2). Catalysed by glycine cleavage system P protein (glycine dehydrogenase): gcvP (CETAM_08955).
2. [Protein]-S8-aminomethyldihydrolipoyllysine + Tetrahydrofolate <=> Dihydrolipoylprotein + 5,10-Methylenetetrahydrofolate + Ammonia (R04125, EC 2.1.2.10). Catalysed by glycine cleavage system T protein (aminomethyltransferase): gcvT (CETAM_08960).
3. Dihydrolipoylprotein => Lipoylprotein. Dihydrolipoylprotein + NAD+ <=> Lipoylprotein + NADH + H+ (R03815, EC 1.8.1.4). Catalysed by dihydrolipoyl dehydrogenase: lpd (CETAM_01735).
4. From the substrate of step 2: Glycine + Tetrahydrofolate => Ammonia + 5,10-Methylenetetrahydrofolate. Glycine + Tetrahydrofolate + NAD+ <=> 5,10-Methylenetetrahydrofolate + Ammonia + CO2 + NADH + H+ (R01221, EC 1.4.1.27). Catalysed by glycine cleavage system P protein (glycine dehydrogenase): gcvP; dihydrolipoyl dehydrogenase: lpd; glycine cleavage system T protein (aminomethyltransferase): gcvT; glycine cleavage system H protein: gcvH (CETAM_08965).

Betaine degradation, bacteria, betaine => pyruvate (module M00975, partly present)
1. Betaine => N,N-Dimethylglycine. Reaction R13016. No gene is listed for this step.
2. N,N-Dimethylglycine => Sarcosine. Reaction R01564 or R01565 or R13028. No gene is listed for this step.
3. Sarcosine => Glycine. Sarcosine + H2O + Oxygen <=> Glycine + Formaldehyde + Hydrogen peroxide (R00610, EC 1.5.3.1). Catalysed by sarcosine oxidase: soxA (CETAM_10590).
4. Glycine <=> L-Serine. 5,10-Methylenetetrahydrofolate + Glycine + H2O <=> Tetrahydrofolate + L-Serine (R00945, EC 2.1.2.1). Catalysed by glycine hydroxymethyltransferase: glyA1 (CETAM_04275).
5. L-Serine => Pyruvate. L-Serine <=> Pyruvate + Ammonia (R00220, EC 4.3.1.17, 4.3.1.19). Catalysed by L-serine dehydratase: sdaB (CETAM_07315); threonine dehydratase: ilvA (CETAM_08625).

Further reactions
* L-Threonine => 2-Oxobutanoate. L-Threonine <=> 2-Oxobutanoate + Ammonia (R00996, EC 4.3.1.19). Catalysed by threonine dehydratase: ilvA.
* L-Threonine => L-2-Amino-3-oxobutanoic acid. L-Threonine + NAD+ <=> L-2-Amino-3-oxobutanoic acid + NADH + H+ (R01465, EC 1.1.1.103). Catalysed by threonine 3-dehydrogenase: tdh1 (CETAM_00545).
* D-Serine <=> Pyruvate. D-Serine <=> Pyruvate + Ammonia (R00221, EC 4.3.1.18). Catalysed by D-serine dehydratase: dsdA (CETAM_07730).
* L-Serine => L-Tryptophan. L-Serine + Indoleglycerol phosphate <=> L-Tryptophan + D-Glyceraldehyde 3-phosphate + H2O (R02722, EC 4.2.1.20). Catalysed by tryptophan synthase alpha chain: trpA (CETAM_13135); tryptophan synthase beta chain: trpB1 (CETAM_11350), trpB2 (CETAM_13130).
* D-Glycerate => 2-Phospho-D-glycerate. D-Glycerate + ATP <=> 2-Phospho-D-glycerate + ADP (R08572, EC 2.7.1.165). Catalysed by glycerate 2-kinase: glxK (CETAM_08445).
* 2-Phospho-D-glycerate <=> 3-Phospho-D-glycerate (R01518, EC 5.4.2.11). Catalysed by 2,3-bisphosphoglycerate-dependent phosphoglycerate mutase: gpmA (CETAM_01840).

Compounds on the reference map, across all species
CO2; Ammonia; Pyruvate; Glycine; Glyoxylate; L-Aspartate; L-Serine; L-Tryptophan; L-Cysteine; Tetrahydrofolate; 2-Oxobutanoate; Choline; 5,10-Methylenetetrahydrofolate; Hydroxypyruvate; L-Threonine; 3-Phospho-D-glycerate; Sarcosine; D-Glycerate; L-Homoserine; Creatine; 5-Aminolevulinate; L-Aspartate 4-semialdehyde; Methylglyoxal; Betaine aldehyde; Guanidinoacetate; 2-Phospho-D-glycerate; Betaine; D-Serine; 1,3-Diaminopropane; O-Phospho-L-serine; N,N-Dimethylglycine; O-Phospho-L-homoserine; [Protein]-S8-aminomethyldihydrolipoyllysine; Aminoacetone; Lipoylprotein; L-Cystathionine; Phosphatidylserine; Dihydrolipoylprotein; 4-Phospho-L-aspartate; (R)-1-Aminopropan-2-ol; 3-Phosphonooxypyruvate; L-2,4-Diaminobutanoate; L-2-Amino-3-oxobutanoic acid; L-Allothreonine; Ectoine; N(gamma)-Acetyldiaminobutyrate; 5-Hydroxyectoine; N(alpha)-Acetyl-L-2,4-diaminobutyrate

Modules complete in this genome
* Serine biosynthesis, glycerate-3P => serine (M00020)
* Threonine biosynthesis, aspartate => homoserine => threonine (M00018)
* Glycine cleavage system (M00621)

Related pathways
* Glycolysis / Gluconeogenesis; Citrate cycle (TCA cycle); Purine metabolism; Alanine, aspartate and glutamate metabolism; Cysteine and methionine metabolism; Valine, leucine and isoleucine biosynthesis; Lysine biosynthesis; Arginine and proline metabolism; Cyanoamino acid metabolism; D-Amino acid metabolism; Glycerophospholipid metabolism; Pyruvate metabolism; Glyoxylate and dicarboxylate metabolism; Propanoate metabolism; Methane metabolism; Porphyrin metabolism; Sulfur metabolism
